NAD(+) biosynthesis in Halalkalicoccus jeotgali B3

Class: Cofactor biosynthesis. Proteins placed by automatic annotation (unreviewed entries).

Sub-pathway: NAD(+) from deamido-NAD(+) (ammonia route)
Step 1 of 1: NAD(+) synthase (EC 6.3.1.5). Genes: nadE (C497_02727, D8J8S9), nadE (C497_04402, D8JA72)
  deamido-NAD(+) + NH4(+) + ATP = AMP + diphosphate + NAD(+) + H(+) [RHEA:21188]

Sub-pathway: NAD(+) from nicotinamide D-ribonucleotide
Step 1 of 1: nicotinamide-nucleotide adenylyltransferase (EC 2.7.7.1). Genes: C497_09503 (D8J8J0)
  beta-nicotinamide D-ribonucleotide + ATP + H(+) = diphosphate + NAD(+) [RHEA:21360]

Not placed at a step:
Other members. Genes: C497_10048 (D8J974)
